# Chromatin organisation > post-translational histone modification > histone methylation > JmjC-domain histone demethylase activities > histone demethylase (PKDM12)

Organism: Cucumis sativus
Source: MapMan bin assignment (MapMan store resource 536)

Genes assigned to this bin (2):
- csav3_1g042600
- csav3_7g027890

Identifier: 12.3.1.4.9
Parent bin: Chromatin organisation > post-translational histone modification > histone methylation > JmjC-domain histone demethylase activities
